A KEGG organism pathway
Organism: Brevibacillus agri (Prokaryotes > Bacteria > Bacilli > Brevibacillus)
Projected from a reference pathway through KEGG orthologs, so not all of it need apply to this organism.
Only part of this genome's gene assignments is listed here.

[Reaction sequence 1 (genes listed for only part of it)]
1. Phosphatidate => CDP-diacylglycerol. Reaction R01799.
2. CDP-diacylglycerol => Phosphatidylserine. CDP-diacylglycerol + L-Serine <=> CMP + Phosphatidylserine (R01800, EC 2.7.8.8). Catalysed by CDP-diacylglycerol---serine O-phosphatidyltransferase: pssA (BA6348_01675).
3. Phosphatidylserine => Phosphatidylethanolamine. Phosphatidylserine <=> Phosphatidylethanolamine + CO2 (R02055, EC 4.1.1.65). Catalysed by phosphatidylserine decarboxylase: psd (BA6348_25335).

[Further reactions]
* Heptaprenylglycerol => Diacetylheptaprenylglycerol. Heptaprenylglycerol + 2 Acetyl-CoA <=> Diacetylheptaprenylglycerol + 2 CoA (R12701, EC 2.3.1.-). Catalysed by heptaprenylglycerol acetyltransferase: BA6348_05670.
* sn-Glycerol 3-phosphate => 1-Acyl-sn-glycerol 3-phosphate. Acyl phosphate + sn-Glycerol 3-phosphate <=> 1-Acyl-sn-glycerol 3-phosphate + Orthophosphate (R12241, EC 2.3.1.275). Catalysed by acyl phosphate:glycerol-3-phosphate acyltransferase: plsY (BA6348_16860).
* CDP-diacylglycerol => Phosphatidylglycerophosphate. CDP-diacylglycerol + sn-Glycerol 3-phosphate <=> CMP + Phosphatidylglycerophosphate (R01801, EC 2.7.8.5). Catalysed by CDP-diacylglycerol---glycerol-3-phosphate 3-phosphatidyltransferase: pgsA (BA6348_13615).
* CDP-diacylglycerol + Phosphatidylglycerol => Cardiolipin. Phosphatidylglycerol + CDP-diacylglycerol <=> Cardiolipin + CMP (R02030, EC 2.7.8.41). Catalysed by cardiolipin synthase (CMP-forming): BA6348_05155.
* Phosphatidylglycerol => Cardiolipin. 2 Phosphatidylglycerol <=> Cardiolipin + Glycerol (R07390, EC 2.7.8.-). Catalysed by cardiolipin synthase A/B: cls (BA6348_04390).

This pathway is Glycerophospholipid metabolism - Brevibacillus agri.
KEGG pathway bagr00564
Class: Metabolism > Lipid metabolism

[Modules complete in this genome]
* Phosphatidylethanolamine (PE) biosynthesis, PA => PS => PE (M00093)
